A KEGG organism pathway
Organism: Mycolicibacterium brumae (Prokaryotes > Bacteria > Actinomycetota > Mycolicibacterium)
Projected from a reference pathway through KEGG orthologs, so not all of it need apply to this organism.
Only part of this genome's gene assignments is listed here.

[Reactions]
  2,5-Dichloro-carboxymethylenebut-2-en-4-olide => 2,5-Dichloro-4-oxohex-2-enedioate. 2,5-Dichloro-carboxymethylenebut-2-en-4-olide + H2O <=> 2,5-Dichloro-4-oxohex-2-enedioate (R06835, EC 3.1.1.45). Catalysed by carboxymethylenebutenolidase: L2Z93_001980.
  cis-2-Chloro-4-carboxymethylenebut-2-en-1,4-olide => 2-Chloromaleylacetate. cis-2-Chloro-4-carboxymethylenebut-2-en-1,4-olide + H2O <=> 2-Chloromaleylacetate (R05511, EC 3.1.1.45). Catalysed by carboxymethylenebutenolidase: L2Z93_001980.
  trans-4-Carboxymethylenebut-2-en-4-olide => 2-Maleylacetate. trans-4-Carboxymethylenebut-2-en-4-olide + H2O <=> 2-Maleylacetate (R06838, EC 3.1.1.45). Catalysed by carboxymethylenebutenolidase: L2Z93_001980.
  cis-4-Carboxymethylenebut-2-en-4-olide => 2-Maleylacetate. cis-4-Carboxymethylenebut-2-en-4-olide + H2O <=> 2-Maleylacetate (R03893, EC 3.1.1.45). Catalysed by carboxymethylenebutenolidase: L2Z93_001980.
  Protoanemonin => cis-Acetylacrylate. Protoanemonin + H2O <=> cis-Acetylacrylate (R05510, EC 3.1.1.45). Catalysed by carboxymethylenebutenolidase: L2Z93_001980.
  2,3,5-Trichlorodienelactone => 2,3,5-Trichloromaleylacetate. 2,3,5-Trichlorodienelactone + H2O <=> 2,3,5-Trichloromaleylacetate (R09136, EC 3.1.1.45). Catalysed by carboxymethylenebutenolidase: L2Z93_001980.

This pathway is Chlorocyclohexane and chlorobenzene degradation - Mycolicibacterium brumae.
KEGG pathway mbrm00361
Class: Metabolism > Xenobiotics biodegradation and metabolism
